Glycerophospholipid metabolism - Evansella cellulosilytica
KEGG pathway bco00564
Organism: Evansella cellulosilytica (Prokaryotes > Bacteria > Bacilli > Evansella)
The steps and any description are KEGG's general ones. This genome's genes are matched to them by orthology.
Class: Metabolism > Lipid metabolism

Phosphatidylethanolamine (PE) biosynthesis, PA => PS => PE (module M00093, complete in this genome)
Step 1: Phosphatidate => CDP-diacylglycerol. CTP + Phosphatidate <=> Diphosphate + CDP-diacylglycerol (R01799, EC 2.7.7.41). Catalysed by phosphatidate cytidylyltransferase: Bcell_2465, Bcell_2782.
Step 2: CDP-diacylglycerol => Phosphatidylserine. CDP-diacylglycerol + L-Serine <=> CMP + Phosphatidylserine (R01800, EC 2.7.8.8). Catalysed by CDP-diacylglycerol---serine O-phosphatidyltransferase: Bcell_0861, Bcell_1556.
Step 3: Phosphatidylserine => Phosphatidylethanolamine. Phosphatidylserine <=> Phosphatidylethanolamine + CO2 (R02055, EC 4.1.1.65). Catalysed by phosphatidylserine decarboxylase: Bcell_1557.

Further reactions
* 1,2-Diacyl-sn-glycerol => Phosphatidate. ATP + 1,2-Diacyl-sn-glycerol <=> ADP + Phosphatidate (R02240, EC 2.7.1.107). Catalysed by diacylglycerol kinase (ATP): Bcell_0441.
* sn-Glycero-3-phosphocholine => sn-Glycerol 3-phosphate + Choline. sn-Glycero-3-phosphocholine + H2O <=> Choline + sn-Glycerol 3-phosphate (R01030, EC 3.1.4.46). Catalysed by glycerophosphoryl diester phosphodiesterase: Bcell_0498, Bcell_1618, Bcell_0649, Bcell_3336, Bcell_4234.
* sn-Glycerol 3-phosphate <=> Glycerone phosphate. sn-Glycerol 3-phosphate + NAD+ <=> Glycerone phosphate + NADH + H+ (R00842, EC 1.1.1.94). Catalysed by glycerol-3-phosphate dehydrogenase (NAD(P)+): Bcell_1857.
* 1-Acyl-sn-glycerol 3-phosphate => Phosphatidate. Phosphatidate + CoA <=> 1-Acyl-sn-glycerol 3-phosphate + Acyl-CoA (R02241, EC 2.3.1.51). Catalysed by 1-acyl-sn-glycerol-3-phosphate acyltransferase: Bcell_0788, Bcell_1850.
* Glycerone phosphate => sn-Glycerol 1-phosphate. sn-Glycerol 1-phosphate + NAD+ <=> Glycerone phosphate + NADH + H+ (R05679, EC 1.1.1.261). Catalysed by glycerol-1-phosphate dehydrogenase [NAD(P)+]: Bcell_2234.
* sn-Glycerol 1-phosphate => Heptaprenylglyceryl phosphate. sn-Glycerol 1-phosphate + all-trans-Heptaprenyl diphosphate <=> Heptaprenylglyceryl phosphate + Diphosphate (R12699, EC 2.5.1.-). Catalysed by heptaprenylglyceryl phosphate synthase: Bcell_0430.
* Heptaprenylglycerol => Diacetylheptaprenylglycerol. Heptaprenylglycerol + 2 Acetyl-CoA <=> Diacetylheptaprenylglycerol + 2 CoA (R12701, EC 2.3.1.-). Catalysed by heptaprenylglycerol acetyltransferase: Bcell_3570.
* Glycerone phosphate => sn-Glycerol 1-phosphate. sn-Glycerol 1-phosphate + NADP+ <=> Glycerone phosphate + NADPH + H+ (R05680, EC 1.1.1.261). Catalysed by glycerol-1-phosphate dehydrogenase [NAD(P)+]: Bcell_2234.
* sn-Glycerol 3-phosphate <=> Glycerone phosphate. sn-Glycerol 3-phosphate + NADP+ <=> Glycerone phosphate + NADPH + H+ (R00844, EC 1.1.1.94). Catalysed by glycerol-3-phosphate dehydrogenase (NAD(P)+): Bcell_1857.
* sn-Glycerol 3-phosphate <=> Glycerone phosphate. sn-Glycerol 3-phosphate + FAD <=> Glycerone phosphate + FADH2 (R00848, EC 1.1.5.3). Catalysed by glycerol-3-phosphate dehydrogenase: Bcell_3477.
* sn-Glycerol 3-phosphate => 1-Acyl-sn-glycerol 3-phosphate. Acyl phosphate + sn-Glycerol 3-phosphate <=> 1-Acyl-sn-glycerol 3-phosphate + Orthophosphate (R12241, EC 2.3.1.275). Catalysed by acyl phosphate:glycerol-3-phosphate acyltransferase: Bcell_2862, Bcell_1856.
* sn-Glycero-3-phosphoethanolamine => Ethanolamine + sn-Glycerol 3-phosphate. sn-Glycero-3-phosphoethanolamine + H2O <=> Ethanolamine + sn-Glycerol 3-phosphate (R01470, EC 3.1.4.46). Catalysed by glycerophosphoryl diester phosphodiesterase: Bcell_0498, Bcell_1618, Bcell_0649, Bcell_3336, Bcell_4234.
* CDP-diacylglycerol => Phosphatidylglycerophosphate. CDP-diacylglycerol + sn-Glycerol 3-phosphate <=> CMP + Phosphatidylglycerophosphate (R01801, EC 2.7.8.5). Catalysed by CDP-diacylglycerol---glycerol-3-phosphate 3-phosphatidyltransferase: Bcell_2432.
* Phosphatidylglycerol => Cardiolipin. 2 Phosphatidylglycerol <=> Cardiolipin + Glycerol (R07390, EC 2.7.8.-). Catalysed by cardiolipin synthase A/B: Bcell_2902, Bcell_1985, Bcell_4119.
* Phosphatidylglycerol => Cardiolipin. Phosphatidylglycerol + Phosphatidylethanolamine <=> Cardiolipin + Ethanolamine (R11062, EC 2.7.8.-). Catalysed by cardiolipin synthase C: Bcell_2375.

Other genes on the map
* Bcell_3321: alpha/beta hydrolase fold protein [K01048; EC 3.1.1.5]

Modules complete in this genome
* Phosphatidylethanolamine (PE) biosynthesis, PA => PS => PE (M00093)
